Mild drought

Organism: Manihot esculenta
Source: Plant Reactome R-MES-9928970

Inferred computationally, by protein orthology, from the curated rice pathway; names of forms and residue numbers follow that pathway's proteins.

Part of: Flowering under drought stress
Child pathways:
- Drought escape (DE) via ABA-dependent pathway
- Drought escape (DE) via ABA-independent pathway

Genes (sub-pathways included) (11): LOC110599618, LOC110604729, LOC110607173, LOC110611209, LOC110613885, LOC110614882, LOC110615870, LOC110617376, LOC110622624, LOC110624791, LOC110630890